Pathway: Streptomycin biosynthesis - Streptococcus vestibularis
KEGG pathway svb00521
Organism: Streptococcus vestibularis (Prokaryotes > Bacteria > Bacilli > Streptococcus)
Derived from the reference map by orthology, which does not show that the pathway is active here.
Class: Metabolism > Biosynthesis of other secondary metabolites

dTDP-L-Rha biosynthesis, Glc-1P => dTDP-L-Rha (module M00793, complete in this genome):
Step 1: D-Glucose 1-phosphate => dTDP-glucose. dTTP + D-Glucose 1-phosphate <=> Diphosphate + dTDP-glucose (R02328, EC 2.7.7.24). Catalysed by glucose-1-phosphate thymidylyltransferase: rmlA1 (NCTC12167_01179).
Step 2: dTDP-glucose => dTDP-4-oxo-6-deoxy-D-glucose. dTDP-glucose <=> dTDP-4-oxo-6-deoxy-D-glucose + H2O (R06513, EC 4.2.1.46). Catalysed by dTDP-glucose 4,6-dehydratase: rmlB (NCTC12167_01177).
Step 3: dTDP-4-oxo-6-deoxy-D-glucose <=> dTDP-4-dehydro-beta-L-rhamnose (R06514, EC 5.1.3.13). Catalysed by dTDP-4-dehydrorhamnose 3,5-epimerase: cps19fO (NCTC12167_01178).
Step 4: dTDP-4-dehydro-beta-L-rhamnose => dTDP-L-rhamnose. dTDP-L-rhamnose + NADP+ <=> dTDP-4-dehydro-beta-L-rhamnose + NADPH + H+ (R02777, EC 1.1.1.133). Catalysed by dTDP-4-dehydrorhamnose reductase: rmlD (NCTC12167_01419).

Further reactions:
- D-Glucose 1-phosphate <=> D-Glucose 6-phosphate (R08639, EC 5.4.2.2). Catalysed by phosphoglucomutase: manB (NCTC12167_00809).
- 1D-myo-Inositol 3-phosphate => myo-Inositol. 1D-myo-Inositol 3-phosphate + H2O <=> myo-Inositol + Orthophosphate (R01187, EC 3.1.3.25). Catalysed by myo-inositol-1(or 4)-monophosphatase: suhB (NCTC12167_00968).
- D-Glucose => D-Glucose 6-phosphate. ATP + D-Glucose <=> ADP + D-Glucose 6-phosphate (R00299, EC 2.7.1.2). Catalysed by glucokinase: glk (NCTC12167_00768).

Modules complete in this genome:
- dTDP-L-Rha biosynthesis, Glc-1P => dTDP-L-Rha (M00793)
